Protein modification > S-nitrosylation
Eragrostis curvula, MapMan bin assignment (PLAZA 5.0)

Identifier: 18.7
Parent bin: Protein modification
Child terms with annotated genes: Protein modification > S-nitrosylation > protein-S-nitrosothiol reductase (TRX5) (3)

Protein modification > S-nitrosylation > protein-S-nitrosothiol reductase (TRX5) (3):
EJB05_55113, EJB05_55106, EJB05_15504
